Isopentenyl diphosphate biosynthesis via DXP pathway in Vineibacter terrae

Class: Isoprenoid biosynthesis. Proteins placed by automatic annotation (unreviewed entries).

Sub-pathway: isopentenyl diphosphate from 1-deoxy-D-xylulose 5-phosphate
Step 1 of 6: 1-deoxy-D-xylulose-5-phosphate reductoisomerase (EC 1.1.1.267). Genes: dxr (FHP25_11010, A0A5C8PQX3)
  2-C-methyl-D-erythritol 4-phosphate + NADP(+) = 1-deoxy-D-xylulose 5-phosphate + NADPH + H(+) [RHEA:13717]
Step 3 of 6: 4-(cytidine 5'-diphospho)-2-C-methyl-D-erythritol kinase (EC 2.7.1.148). Genes: ispE (FHP25_07895, A0A5C8PQM6)
  4-CDP-2-C-methyl-D-erythritol + ATP = 4-CDP-2-C-methyl-D-erythritol 2-phosphate + ADP + H(+) [RHEA:18437]
Step 4 of 6: 2-C-methyl-D-erythritol 2,4-cyclodiphosphate synthase (EC 4.6.1.12); 2-C-methyl-D-erythritol 4-phosphate cytidylyltransferase (EC 2.7.7.60). Genes: ispDF (FHP25_26625, A0A5C8PF15)
  4-CDP-2-C-methyl-D-erythritol 2-phosphate = 2-C-methyl-D-erythritol 2,4-cyclic diphosphate + CMP [RHEA:23864]
  2-C-methyl-D-erythritol 4-phosphate + CTP + H(+) = 4-CDP-2-C-methyl-D-erythritol + diphosphate [RHEA:13429]
Step 5 of 6: (E)-4-hydroxy-3-methylbut-2-enyl-diphosphate synthase (flavodoxin) (EC 1.17.7.3). Genes: ispG (FHP25_10210, A0A5C8PQD6)
  (2E)-4-hydroxy-3-methylbut-2-enyl diphosphate + oxidized [flavodoxin] + H2O + 2 H(+) = 2-C-methyl-D-erythritol 2,4-cyclic diphosphate + reduced [flavodoxin] [RHEA:43604]
Step 6 of 6: 4-hydroxy-3-methylbut-2-enyl diphosphate reductase (EC 1.17.7.4). Genes: ispH (FHP25_17660, A0A5C8PKT2)
  isopentenyl diphosphate + 2 oxidized [2Fe-2S]-[ferredoxin] + H2O = (2E)-4-hydroxy-3-methylbut-2-enyl diphosphate + 2 reduced [2Fe-2S]-[ferredoxin] + 2 H(+) [RHEA:24488]
  dimethylallyl diphosphate + 2 oxidized [2Fe-2S]-[ferredoxin] + H2O = (2E)-4-hydroxy-3-methylbut-2-enyl diphosphate + 2 reduced [2Fe-2S]-[ferredoxin] + 2 H(+) [RHEA:24825]
Step 6 of 6: 4-hydroxy-3-methylbut-2-enyl diphosphate reductase (EC 1.17.7.4). Genes: ispH (FHP25_36785, A0A5C8P893)
  dimethylallyl diphosphate + 2 oxidized [2Fe-2S]-[ferredoxin] + H2O = (2E)-4-hydroxy-3-methylbut-2-enyl diphosphate + 2 reduced [2Fe-2S]-[ferredoxin] + 2 H(+) [RHEA:24825]
  isopentenyl diphosphate + 2 oxidized [2Fe-2S]-[ferredoxin] + H2O = (2E)-4-hydroxy-3-methylbut-2-enyl diphosphate + 2 reduced [2Fe-2S]-[ferredoxin] + 2 H(+) [RHEA:24488]
